FAD biosynthesis in Hallella mizrahii

Class: Cofactor biosynthesis. Proteins placed by automatic annotation (unreviewed entries).

Sub-pathway: FAD from FMN
Step 1 of 1: FAD synthase (EC 2.7.7.2); riboflavin kinase (EC 2.7.1.26). Genes: FYJ73_14400 (A0A7K0KIU7)
  FMN + ATP + H(+) = FAD + diphosphate [RHEA:17237]
  riboflavin + ATP = FMN + ADP + H(+) [RHEA:14357]
